Brassinosteroid signaling

Organism: Vigna unguiculata
Source: Plant Reactome R-VUN-5632095; GO: brassinosteroid mediated signaling pathway (GO:0009742)

Inferred computationally, by protein orthology, from the curated rice pathway; names of forms and residue numbers follow that pathway's proteins.

Part of: Hormone signaling, transport, and metabolism; Regulation of seed size

Steps, following the curated links (steps without a link are placed after those that make their inputs):

Step 1. OsBSU is phosphorylated
OsBSU => Phosphorylated OsBSU
Location: cytosol
Enzyme or catalyst: phosphorylated OsBSK [plasma membrane], protein serine/threonine kinase activity (EC 2.7.11.-)
Where:
  OsBSU = any of Vigun07g115000.v1.2, Homologues of OsBSU (LOC_Os12g42310)
  Homologues of OsBSU (LOC_Os12g42310) = any of Vigun11g121000.v1.2, Vigun05g231200.v1.2
  Phosphorylated OsBSU = any of Homologues of Phospho OsBSU, phospho-Vigun07g115000.v1.2
  Homologues of Phospho OsBSU = any of phospho-Vigun11g121000.v1.2, phospho-Vigun05g231200.v1.2
  phospho-Vigun11g121000.v1.2: with O-phospho-L-serine
  phospho-Vigun05g231200.v1.2: with O-phospho-L-serine
  phospho-Vigun07g115000.v1.2: with O-phospho-L-serine
  phosphorylated OsBSK = any of phospho-Vigun03g293800.v1.2, phospho-Vigun08g222800.v1.2
  phospho-Vigun03g293800.v1.2: with O-phospho-L-serine
  phospho-Vigun08g222800.v1.2: with O-phospho-L-serine

Step 2. phosphorylated BSU transported to nucleus
Phosphorylated OsBSU [cytosol] => Phosphorylated OsBSU [nucleoplasm]

Step 3. Phospho GSK is dephosphorylated
phosphorylated Homologues of GSK1 (LOC_Os01g10840) => Homologues of GSK1 (LOC_Os01g10840)
Location: nucleoplasm
Enzyme or catalyst: Phosphorylated OsBSU, phosphatase activity (EC 3.1.3)
Where:
  Homologues of GSK1 (LOC_Os01g10840) = any of Vigun09g213000.v1.2, Vigun05g207300.v1.2, Vigun03g097700.v1.2, Vigun06g189300.v1.2, Vigun11g086600.v1.2

Step 4. Phospho BZR/BES is dephosphorylated
phosphoprylated BZR/BES => BZR/BES
Location: nucleoplasm
Enzyme or catalyst: PP2A, phosphoprotein phosphatase activity (EC 3.1.3.55)
Where:
  phosphoprylated BZR/BES = any of Homologues of Phospho BES, phospho-Vigun05g181100.v1.2
  Homologues of Phospho BES = any of phospho-Vigun02g135200.v1.2, phospho-Vigun02g135300.v1.2, phospho-Vigun08g017600.v1.2, phospho-Vigun08g017800.v1.2, phospho-Vigun09g244300.v1.2
  phospho-Vigun02g135200.v1.2: with O-phospho-L-serine
  phospho-Vigun02g135300.v1.2: with O-phospho-L-serine
  phospho-Vigun08g017600.v1.2: with O-phospho-L-serine
  phospho-Vigun08g017800.v1.2: with O-phospho-L-serine
  phospho-Vigun09g244300.v1.2: with O-phospho-L-serine
  phospho-Vigun05g181100.v1.2: with O-phospho-L-serine
  BZR/BES = any of Homologues of BES like (LOC_Os07g39220), Vigun05g181100.v1.2
  Homologues of BES like (LOC_Os07g39220) = any of Vigun02g135200.v1.2, Vigun02g135300.v1.2, Vigun08g017600.v1.2, Vigun08g017800.v1.2, Vigun09g244300.v1.2
  PP2A = any of Homologues of PP2A-like (LOC_Os01g49690), Homologues of PP2A-like (LOC_Os02g13110), Homologues of PP2A-like (LOC_Os03g62730), Vigun10g175600.v1.2, Vigun08g204900.v1.2, Homologues of PP2A-like (LOC_Os10g33680), Homologues of PP2A1 (LOC_Os06g36770), Homologues of PP2A2 (LOC_Os03g59060)
  Homologues of PP2A-like (LOC_Os01g49690) = any of Vigun07g284300.v1.2, Vigun02g010200.v1.2
  Homologues of PP2A-like (LOC_Os02g13110) = any of Vigun05g277100.v1.2, Vigun10g175600.v1.2
  Homologues of PP2A-like (LOC_Os03g62730) = any of Vigun04g085900.v1.2, Vigun01g244100.v1.2
  Homologues of PP2A-like (LOC_Os10g33680) = any of Vigun06g116600.v1.2, Vigun07g172400.v1.2, Vigun07g158800.v1.2
  Homologues of PP2A1 (LOC_Os06g36770) = any of Vigun03g215800.v1.2, Vigun02g069100.v1.2
  Homologues of PP2A2 (LOC_Os03g59060) = any of Vigun03g101900.v1.2, Vigun07g022900.v1.2, Vigun01g184500.v1.2
Followed by: step 5

Step 5. Transcription of LIC
Outputs: Vigun11g206700.v1.2
Location: nucleoplasm
Inhibited by: BZR/BES

Step 6. Transcription of BZR
Outputs: BZR/BES
Location: nucleoplasm
Inhibited by: Vigun11g206700.v1.2

Step 7. BZR recruits TPR
BZR/BES + TPL/TPR => BZR/TPR
Location: nucleoplasm
Where:
  TPL/TPR = any of Homologues of TPL/TPR1 (Os01g0254100), Homologues of TPR3 (LOC_Os03g14980)
  Homologues of TPL/TPR1 (Os01g0254100) = any of Vigun01g211900.v1.2, Vigun09g010300.v1.2, Vigun07g142500.v1.2
  Homologues of TPR3 (LOC_Os03g14980) = any of Vigun10g192500.v1.2, Vigun05g297000.v1.2
  BZR/TPR = complex of BZR/BES, TPL/TPR

Step 8. BZR interacts with PIF4
BZR/BES + Homologues of PIF like (LOC_Os03g56950) => BZR/PIF4
Location: nucleoplasm
Where:
  Homologues of PIF like (LOC_Os03g56950) = any of Vigun08g189100.v1.2, Vigun06g031100.v1.2
  BZR/PIF4 = complex of BZR/BES, Homologues of PIF like (LOC_Os03g56950)

Step 9. BIM1 like interacts with BZR
Vigun03g344300.v1.2 + BZR/BES => BZR/BIM1
Location: nucleoplasm
Where:
  BZR/BIM1 = complex of Vigun03g344300.v1.2, BZR/BES

Step 10. 14-3-3 retains Phospho BZR/BES in cytosol
14-3-3 + phosphoprylated BZR/BES => 14-3-3/Phosphorylated BZR complex
Location: cytosol
Inhibited by: 14-3-3/Phospho BKI1 complex
Where:
  14-3-3 = any of Vigun05g004800.v1.2, Vigun09g183900.v1.2
  14-3-3/Phosphorylated BZR complex = complex of 14-3-3, phosphoprylated BZR/BES
  14-3-3/Phospho BKI1 complex = complex of 14-3-3, Ghost homologue of Phospho BKI1

Step 11. BZR/BES is phosphorylated
BZR/BES => phosphoprylated BZR/BES
Location: nucleoplasm
Enzyme or catalyst: Homologues of GSK1 (LOC_Os01g10840), protein serine/threonine kinase activity (EC 2.7.11.-)
Activators (+): 14-3-3/Phosphorylated BZR complex [cytosol]

Step 12. Phosphorylated BZR/BES transportd to the cytosol
phosphoprylated BZR/BES [nucleoplasm] => phosphoprylated BZR/BES [cytosol]

Step 13. Transcription of DLT
Outputs: Vigun03g311700.v1.2
Location: nucleoplasm

Genes (43): Vigun01g184500.v1.2, Vigun01g211900.v1.2, Vigun01g244100.v1.2, Vigun02g010200.v1.2, Vigun02g069100.v1.2, Vigun02g135200.v1.2, Vigun02g135300.v1.2, Vigun03g097700.v1.2, Vigun03g101900.v1.2, Vigun03g215800.v1.2, Vigun03g293800.v1.2, Vigun03g311700.v1.2, Vigun03g344300.v1.2, Vigun04g085900.v1.2, Vigun05g004800.v1.2, Vigun05g181100.v1.2, Vigun05g207300.v1.2, Vigun05g231200.v1.2, Vigun05g277100.v1.2, Vigun05g297000.v1.2, Vigun06g031100.v1.2, Vigun06g116600.v1.2, Vigun06g189300.v1.2, Vigun07g022900.v1.2, Vigun07g115000.v1.2, Vigun07g142500.v1.2, Vigun07g158800.v1.2, Vigun07g172400.v1.2, Vigun07g284300.v1.2, Vigun08g017600.v1.2, Vigun08g017800.v1.2, Vigun08g189100.v1.2, Vigun08g204900.v1.2, Vigun08g222800.v1.2, Vigun09g010300.v1.2, Vigun09g183900.v1.2, Vigun09g213000.v1.2, Vigun09g244300.v1.2, Vigun10g175600.v1.2, Vigun10g192500.v1.2, Vigun11g086600.v1.2, Vigun11g121000.v1.2, Vigun11g206700.v1.2